A KEGG organism pathway
Organism: Couchioplanes caeruleus (Prokaryotes > Bacteria > Actinomycetota > Couchioplanes)
Projected from a reference pathway through KEGG orthologs, so not all of it need apply to this organism.

Reaction sequence 1
Step 1: L-Serine + L-Homocysteine => L-Cystathionine. L-Serine + L-Homocysteine <=> L-Cystathionine + H2O (R01290, EC 4.2.1.22). Catalysed by cystathionine beta-synthase: COUCH_34280.
Step 2: L-Cystathionine => L-Cysteine. L-Cystathionine + H2O <=> L-Cysteine + Ammonia + 2-Oxobutanoate (R01001, EC 4.4.1.1). Catalysed by cystathionine gamma-lyase: COUCH_07840.

Reaction sequence 2 (genes listed for only part of it)
Step 1: L-Methionine => S-Adenosyl-L-methionine. Orthophosphate + Diphosphate + S-Adenosyl-L-methionine <=> ATP + L-Methionine + H2O (R00177, EC 2.5.1.6). Catalysed by S-adenosylmethionine synthetase: metK (COUCH_13460), metK (COUCH_16095).
Step 2: S-Adenosyl-L-methionine => S-Adenosyl-L-homocysteine. Reaction R04858. No gene is listed for this step.
Step 3: S-Adenosyl-L-homocysteine => L-Homocysteine. S-Adenosyl-L-homocysteine + H2O <=> Adenosine + L-Homocysteine (R00192, EC 3.13.2.1). Catalysed by adenosylhomocysteinase: ahcY (COUCH_36370).
Step 4: L-Serine + L-Homocysteine => L-Cystathionine. Reaction R01290 (COUCH_34280), as in step 1 of reaction sequence 1.

Further reactions
* Tetrahydrofolate <=> 5,10-Methylenetetrahydrofolate. 5,10-Methylenetetrahydrofolate + Glycine + H2O <=> Tetrahydrofolate + L-Serine (R00945, EC 2.1.2.1). Catalysed by glycine hydroxymethyltransferase: COUCH_07145, COUCH_36515.
* 5-Methyltetrahydrofolate <=> Tetrahydrofolate. 5-Methyltetrahydrofolate + L-Homocysteine <=> Tetrahydrofolate + L-Methionine (R00946, EC 2.1.1.13). Catalysed by 5-methyltetrahydrofolate--homocysteine methyltransferase: metH (COUCH_21815).
* Tetrahydrofolate <=> 5,10-Methylenetetrahydrofolate. [Protein]-S8-aminomethyldihydrolipoyllysine + Tetrahydrofolate <=> Dihydrolipoylprotein + 5,10-Methylenetetrahydrofolate + Ammonia (R04125, EC 2.1.2.10). Catalysed by glycine cleavage system T protein (aminomethyltransferase): gcvT (COUCH_30385).
* 5,10-Methylenetetrahydrofolate => 5-Methyltetrahydrofolate. 5-Methyltetrahydrofolate + NAD+ <=> 5,10-Methylenetetrahydrofolate + NADH + H+ (R07168, EC 1.5.1.54). Catalysed by methylenetetrahydrofolate reductase (NADH): metF (COUCH_29960).
* 5,10-Methenyltetrahydrofolate => Folinic acid. Folinic acid <=> 5,10-Methenyltetrahydrofolate + H2O (R02300, EC 2.1.2.10). Catalysed by glycine cleavage system T protein (aminomethyltransferase): gcvT.
* 5,10-Methenyltetrahydrofolate => Tetrahydrofolate. 5'-Phosphoribosylglycinamide + 5,10-Methenyltetrahydrofolate + H2O <=> 5'-Phosphoribosyl-N-formylglycinamide + Tetrahydrofolate (R04326, EC 2.1.2.2). Catalysed by phosphoribosylglycinamide formyltransferase 1: purN (COUCH_34660).
* 10-Formyltetrahydrofolate <=> Tetrahydrofolate. 10-Formyltetrahydrofolate + 5'-Phosphoribosylglycinamide <=> Tetrahydrofolate + 5'-Phosphoribosyl-N-formylglycinamide (R04325, EC 2.1.2.2). Catalysed by phosphoribosylglycinamide formyltransferase 1: purN.
* 10-Formyltetrahydrofolate <=> Tetrahydrofolate. 10-Formyltetrahydrofolate + 1-(5'-Phosphoribosyl)-5-amino-4-imidazolecarboxamide <=> Tetrahydrofolate + 1-(5'-Phosphoribosyl)-5-formamido-4-imidazolecarboxamide (R04560, EC 2.1.2.3). Catalysed by phosphoribosylaminoimidazolecarboxamide formyltransferase / IMP cyclohydrolase: purH (COUCH_34655).

Other genes on the map
* gcvP (COUCH_21275): aminomethyl-transferring glycine dehydrogenase [K00281; EC 1.4.4.2]
* lpdA (COUCH_30400): dihydrolipoyl dehydrogenase [K00382; EC 1.8.1.4]
* lpdA (COUCH_32875): dihydrolipoyl dehydrogenase [K00382; EC 1.8.1.4]
* gcvH (COUCH_21410): glycine cleavage system protein GcvH [K02437]

This pathway is One carbon pool by folate - Couchioplanes caeruleus.
KEGG pathway ccaz00670
Class: Metabolism > Metabolism of cofactors and vitamins

Modules complete in this genome
* Cysteine biosynthesis, homocysteine + serine => cysteine (M00338)
* Glycine cleavage system (M00621)
